Organism: Sapayoa aenigma. Proteins placed by automatic annotation (unreviewed entries).

Other members. Genes: Oxct1 (SAPAEN_R07364, A0A7K7TF45)

Pathway: succinyl-CoA degradation (ketone metabolism) in Sapayoa aenigma.
